Organism: Jeotgalibacillus soli. Proteins placed by automatic annotation (unreviewed entries).

Sub-pathway: S-methyl-5-thio-alpha-D-ribose 1-phosphate from S-methyl-5'-thioadenosine (hydrolase route)
Step 1 of 2: adenosylhomocysteine nucleosidase (EC 3.2.2.9); methylthioadenosine nucleosidase (EC 3.2.2.16). Genes: mtnN (KP78_34490, A0A0C2R2I9)
  S-methyl-5'-thioadenosine + H2O = 5-(methylsulfanyl)-D-ribose + adenine [RHEA:13617]
  5'-deoxyadenosine + H2O = 5-deoxy-D-ribose + adenine [RHEA:29859]
  S-adenosyl-L-homocysteine + H2O = S-(5-deoxy-D-ribos-5-yl)-L-homocysteine + adenine [RHEA:17805]
Step 2 of 2: S-methyl-5-thioribose kinase (EC 2.7.1.100). Genes: mtnK (KP78_22150, A0A0C2VN32)
  5-(methylsulfanyl)-D-ribose + ATP = 5-(methylsulfanyl)-alpha-D-ribose 1-phosphate + ADP + H(+) [RHEA:22312]

Sub-pathway: L-methionine from S-methyl-5-thio-alpha-D-ribose 1-phosphate
Step 1 of 6: S-methyl-5-thioribose-1-phosphate isomerase (EC 5.3.1.23). Genes: mtnA (KP78_22140, A0A0C2R6I6)
  5-(methylsulfanyl)-alpha-D-ribose 1-phosphate = 5-(methylsulfanyl)-D-ribulose 1-phosphate [RHEA:19989]
Step 2 of 6: methylthioribulose 1-phosphate dehydratase (EC 4.2.1.109). Genes: mtnB (KP78_22200, A0A0C2VN37)
  5-(methylsulfanyl)-D-ribulose 1-phosphate = 5-methylsulfanyl-2,3-dioxopentyl phosphate + H2O [RHEA:15549]
Step 3 of 6: 2,3-diketo-5-methylthiopentyl-1-phosphate enolase (EC 5.3.2.5). Genes: mtnW (KP78_22180, A0A0C2RVT1)
  5-methylsulfanyl-2,3-dioxopentyl phosphate = 2-hydroxy-5-methylsulfanyl-3-oxopent-1-enyl phosphate [RHEA:18769]
Step 4 of 6: 2-hydroxy-3-keto-5-methylthiopentenyl-1-phosphate phosphatase (EC 3.1.3.87). Genes: mtnX (KP78_22190, A0A0C2R6J1)
  2-hydroxy-5-methylsulfanyl-3-oxopent-1-enyl phosphate + H2O = 1,2-dihydroxy-5-(methylsulfanyl)pent-1-en-3-one + phosphate [RHEA:14481]
Step 5 of 6: acireductone dioxygenase (Fe(2+)-requiring) (EC 1.13.11.54); acireductone dioxygenase (Ni(2+)-requiring) (EC 1.13.11.53). Genes: mtnD (KP78_22210, A0A0C2VA75)
  1,2-dihydroxy-5-(methylsulfanyl)pent-1-en-3-one + O2 = 4-methylsulfanyl-2-oxobutanoate + formate + 2 H(+) [RHEA:24504]
  1,2-dihydroxy-5-(methylsulfanyl)pent-1-en-3-one + O2 = 3-(methylsulfanyl)propanoate + CO + formate + 2 H(+) [RHEA:14161]

Pathway: L-methionine biosynthesis via salvage pathway (amino-acid biosynthesis) in Jeotgalibacillus soli.
